Subunit: ZNF358
Organism: Homo sapiens

Predicted complexes listed under this subunit:
1. FAM170A, ZNF358 [hu.MAP3]
2. FAM170A, ZNG1F, ZNF358 [hu.MAP3]
3. EFEMP1, ZNF628, ZNF358 [hu.MAP3]
4. ZNF136, EFEMP1, ZNF628, ZNF358 [hu.MAP3]
5. ZNF316, EFEMP1, ZNF628, ZNF747, ZNF358 [hu.MAP2]
6. ZNF136, LOXL1, EFEMP1, LTBP1, ZNF628, ZNF358 [hu.MAP3]
7. ZNF136, EFEMP1, ZNF628, ZNF627, ZNF696, ZNF358 [hu.MAP3]
8. ZNF316, ZNF136, LOXL1, EFEMP1, ZNF460, ZNF628, ZNF778, ZNF358 [hu.MAP2]
9. ZNF316, ZNF749, ZNF623, SP2, EFEMP1, ZNF77, ZNF664, VWCE, FIZ1, UNK, ZNF696, ZNF358, ZNF391 [hu.MAP3]